Organism: Roseicyclus mahoneyensis. Proteins placed by automatic annotation (unreviewed entries).

Sub-pathway: 7,8-dihydroneopterin triphosphate from GTP
Step 1 of 1: GTP cyclohydrolase I (EC 3.5.4.16). Genes: folE2 (C7455_101108, A0A316GPW8)
  GTP + H2O = 7,8-dihydroneopterin 3'-triphosphate + formate + H(+) [RHEA:17473]

Pathway: 7,8-dihydroneopterin triphosphate biosynthesis (cofactor biosynthesis) in Roseicyclus mahoneyensis.
